Organism: Actinacidiphila rubida. Proteins placed by automatic annotation (unreviewed entries).

Sub-pathway: L-glutamate 5-semialdehyde from L-glutamate
Step 1 of 2: glutamate 5-kinase (EC 2.7.2.11). Genes: proB (SAMN05216267_100392, A0A1H8F1X3)
  L-glutamate + ATP = L-glutamyl 5-phosphate + ADP [RHEA:14877]
Step 2 of 2: glutamate-5-semialdehyde dehydrogenase (EC 1.2.1.41). Genes: proA (SAMN05216267_100394, A0A1H8F425)
  L-glutamate 5-semialdehyde + phosphate + NADP(+) = L-glutamyl 5-phosphate + NADPH + H(+) [RHEA:19541]

Sub-pathway: L-proline from L-glutamate 5-semialdehyde
Step 1 of 1: pyrroline-5-carboxylate reductase (EC 1.5.1.2). Genes: proC (SAMN05216267_10422, A0A1H8SES6)
  L-proline + NADP(+) = (S)-1-pyrroline-5-carboxylate + NADPH + 2 H(+) [RHEA:14109]
  L-proline + NAD(+) = (S)-1-pyrroline-5-carboxylate + NADH + 2 H(+) [RHEA:14105]

Not placed at a step:
Other members. Genes: SAMN05216267_101977 (A0A1H8MMN2)

Pathway: L-proline biosynthesis (amino-acid biosynthesis) in Actinacidiphila rubida.
